Pathway: Chlorocyclohexane and chlorobenzene degradation - Tepidiforma bonchosmolovskayae
KEGG pathway tbh00361
Organism: Tepidiforma bonchosmolovskayae (Prokaryotes > Bacteria > Chloroflexota > Tepidiforma)
Derived from the reference map by orthology, which does not show that the pathway is active here.
Class: Metabolism > Xenobiotics biodegradation and metabolism

Reactions
  2,5-Dichloro-carboxymethylenebut-2-en-4-olide => 2,5-Dichloro-4-oxohex-2-enedioate. 2,5-Dichloro-carboxymethylenebut-2-en-4-olide + H2O <=> 2,5-Dichloro-4-oxohex-2-enedioate (R06835, EC 3.1.1.45). Catalysed by carboxymethylenebutenolidase: Tbon_02610, Tbon_11145.
  Chloroacetic acid => Glycolate. Chloroacetic acid + H2O <=> Glycolate + Hydrochloric acid (R05287, EC 3.8.1.2). Catalysed by 2-haloacid dehalogenase: Tbon_07480.
  cis-2-Chloro-4-carboxymethylenebut-2-en-1,4-olide => 2-Chloromaleylacetate. cis-2-Chloro-4-carboxymethylenebut-2-en-1,4-olide + H2O <=> 2-Chloromaleylacetate (R05511, EC 3.1.1.45). Catalysed by carboxymethylenebutenolidase: Tbon_02610, Tbon_11145.
  trans-4-Carboxymethylenebut-2-en-4-olide => 2-Maleylacetate. trans-4-Carboxymethylenebut-2-en-4-olide + H2O <=> 2-Maleylacetate (R06838, EC 3.1.1.45). Catalysed by carboxymethylenebutenolidase: Tbon_02610, Tbon_11145.
  cis-4-Carboxymethylenebut-2-en-4-olide => 2-Maleylacetate. cis-4-Carboxymethylenebut-2-en-4-olide + H2O <=> 2-Maleylacetate (R03893, EC 3.1.1.45). Catalysed by carboxymethylenebutenolidase: Tbon_02610, Tbon_11145.
  Protoanemonin => cis-Acetylacrylate. Protoanemonin + H2O <=> cis-Acetylacrylate (R05510, EC 3.1.1.45). Catalysed by carboxymethylenebutenolidase: Tbon_02610, Tbon_11145.
  2,3,5-Trichlorodienelactone => 2,3,5-Trichloromaleylacetate. 2,3,5-Trichlorodienelactone + H2O <=> 2,3,5-Trichloromaleylacetate (R09136, EC 3.1.1.45). Catalysed by carboxymethylenebutenolidase: Tbon_02610, Tbon_11145.
